L-histidine biosynthesis in Candidatus Nanopelagicus abundans

Class: Amino-acid biosynthesis. Proteins placed by automatic annotation (unreviewed entries).

Sub-pathway: L-histidine from 5-phospho-alpha-D-ribose 1-diphosphate
Step 4 of 9: 1-(5-phosphoribosyl)-5-[(5-phosphoribosylamino)methylideneamino]imidazole-4-carboxamide isomerase (EC 5.3.1.16). Genes: hisA (B1sIIB91_01830, A0A249L3P2)
  1-(5-phospho-beta-D-ribosyl)-5-[(5-phospho-beta-D-ribosylamino)methylideneamino]imidazole-4-carboxamide = 5-[(5-phospho-1-deoxy-D-ribulos-1-ylimino)methylamino]-1-(5-phospho-beta-D-ribosyl)imidazole-4-carboxamide [RHEA:15469]
Step 9 of 9: histidinol dehydrogenase (EC 1.1.1.23). Genes: hisD (B1sIIB91_02070, A0A249L3P5)
  L-histidinol + 2 NAD(+) + H2O = L-histidine + 2 NADH + 3 H(+) [RHEA:20641]
